One subsystem of EMBL GEMs Thermogemmatispora carboxidivorans PM5, a genome-scale metabolic model of Thermogemmatispora carboxidivorans PM5: 4 reactions and 1 gene.
The model file names no subsystems; reactions are grouped by the subsystem or pathway that their identifiers have in BiGG, VMH, KEGG or MetaCyc, so a group may be only a fragment of its pathway.

- H2O + Phosphatidyl 1D myo inositol → 1,2-Diacyl-sn-glycerol (dihexadecanoyl, n-C16:0) + H+ + 1D-myo-Inositol 1-phosphate in the cytosol. PLCD, encoded by WP_052888624.1.
- H2O + Phosphatidylethanolamine (dihexadecanoyl, n-C16:0) → 2-Acyl-sn-glycero-3-phosphoethanolamine (n-C16:0) + H+ + Hexadecanoate (n-C16:0) in the cytosol. PLIPA1E160 (EC 3.1.1.32), no gene assigned.
- H2O + Phosphatidylethanolamine (dioctadecanoyl, n-C18:0) → 2-Acyl-sn-glycero-3-phosphoethanolamine (n-C18:0) + H+ + Octadecanoate (n-C18:0) in the cytosol. PLIPA1E180 (EC 3.1.1.32), no gene assigned.
- 3 H+ + Malonyl-CoA + 2 NADPH + Octadecanoate (n-C18:0) → CO2 + CoA + H2O + 2 NADP+ + Arachidic acid in the cytosol. FAS200, no gene assigned.

Subsystem: Fatty Acid Metabolism